# Aminobenzoate degradation - Sulfuracidifex tepidarius
KEGG pathway step00627
Organism: Sulfuracidifex tepidarius (Prokaryotes > Archaea > Thermoproteota > Sulfuracidifex)
Projected from a reference pathway through KEGG orthologs, so not all of it need apply to this organism.
Class: Metabolism > Xenobiotics biodegradation and metabolism

[Reactions]
Benzoyl phosphate => Benzoate. Benzoyl phosphate + H2O <=> Benzoate + Orthophosphate (R01421, EC 3.6.1.7). Catalysed by acylphosphatase: IC006_1115.
4-Hydroxyphenylglyoxylate => 4-Hydroxybenzaldehyde. 4-Hydroxyphenylglyoxylate <=> 4-Hydroxybenzaldehyde + CO2 (R02672, EC 4.1.1.7). Catalysed by benzoylformate decarboxylase: IC006_2377.
alpha-Oxo-benzeneacetic acid => Benzaldehyde. alpha-Oxo-benzeneacetic acid <=> Benzaldehyde + CO2 (R01764, EC 4.1.1.7). Catalysed by benzoylformate decarboxylase: IC006_2377.
Phenol => 4-Hydroxybenzoate. 4-Hydroxybenzoate <=> Phenol + CO2 (R01238, EC 4.1.1.61). Catalysed by flavin prenyltransferase: IC006_1530.
